Znf551
Organism: Mus musculus (translated from human by orthology)
Evidence: text mining, prediction, high-throughput screens or automatic expansion of pathway diagrams; not curated as such by hand
Identifier: B2RUI1
Protein name: Zinc finger protein 551

Text-mined or predicted regulation:
- E2f4 (Transcription factor E2F4) regulates transcription of Znf551 [HTRIdb, PAZAR, DoRothEA confidence D; PMID 17531812]
- Transcription factors without a cited paper, each regulates transcription of Znf551: Cebpa, Ets1, Fos [PAZAR, DoRothEA confidence D]; Setdb1 [ENCODE-proximal]